# Biotin metabolism - Cognaticolwellia beringensis
KEGG pathway cber00780
Organism: Cognaticolwellia beringensis (Prokaryotes > Bacteria > other Gammaproteobacteria > Cognaticolwellia)
Projected from a reference pathway through KEGG orthologs, so not all of it need apply to this organism.
Class: Metabolism > Metabolism of cofactors and vitamins

Biotin (vitamin H or vitamin B7) is the essential cofactor of biotin-dependent carboxylases, such as pyruvate carboxylase and acetyl-CoA carboxylase. Mammals cannot synthesize biotin, while in bacteria, fungi, and plants it is synthesized from pimelate thioester through different pathways. In E. coli and many organisms, pimelate thioester is derived from malonyl-ACP. The pathway starts with the methylation to malonyl-ACP methyl ester, followed by the fatty acid chain elongation cycle to form pimeloyl-ACP methyl ester, which is then demethylated to form pimeloyl-ACP. Pimeloyl-ACP is converted to biotin through the final four steps in the biotin bicyclic ring assembly, which are conserved among biotin-producing organisms. In B. subtilis, biotin is derived from pimeloyl-ACP formed by oxidative cleavage of long-chain acyl-ACPs. Some bacteria synthesize biotin from pimeloyl-CoA derived from pimelate. Biotin is covalently attached to biotin-dependent carboxylase by biotin protein ligase, also known as holocarboxylase synthase in mammals, to form an active holocarboxylase. After degradation of the biotinylated carboxylase into biocytin, it is further degraded by biotinidase to release free biotin, which is recycled in holocarboxylase synthesis. Biotin is catabolized by beta-oxidation of the valeric acid side chain or oxidation of sulfur in the heterocyclic ring.

Biotin biosynthesis, pimeloyl-ACP/CoA => biotin (module M00123, complete in this genome):
1. Pimeloyl-[acyl-carrier protein] => 8-Amino-7-oxononanoate. Pimeloyl-[acyl-carrier protein] + L-Alanine <=> 8-Amino-7-oxononanoate + Acyl-carrier protein + CO2 (R10124, EC 2.3.1.47). Catalysed by 8-amino-7-oxononanoate synthase: B5D82_17370.
2. New starting compound: Pimeloyl-CoA => 8-Amino-7-oxononanoate. Pimeloyl-CoA + L-Alanine <=> 8-Amino-7-oxononanoate + CoA + CO2 (R03210, EC 2.3.1.47). Catalysed by 8-amino-7-oxononanoate synthase: B5D82_17370.
3. 8-Amino-7-oxononanoate => 7,8-Diaminononanoate. S-Adenosyl-L-methionine + 8-Amino-7-oxononanoate <=> S-Adenosyl-4-methylthio-2-oxobutanoate + 7,8-Diaminononanoate (R03231, EC 2.6.1.62). Catalysed by adenosylmethionine---8-amino-7-oxononanoate aminotransferase: B5D82_17360.
4. 7,8-Diaminononanoate => Dethiobiotin. ATP + 7,8-Diaminononanoate + CO2 <=> ADP + Orthophosphate + Dethiobiotin (R03182, EC 6.3.3.3). Catalysed by dethiobiotin synthetase: bioD (B5D82_17380).
5. Dethiobiotin => Biotin. Dethiobiotin + Sulfur donor + 2 S-Adenosyl-L-methionine + 2 e- + 2 H+ <=> Biotin + 2 L-Methionine + 2 5'-Deoxyadenosine (R01078, EC 2.8.1.6). Catalysed by biotin synthase: bioB (B5D82_17365).

Pimeloyl-ACP biosynthesis, BioC-BioH pathway, malonyl-ACP => pimeloyl-ACP (module M00572, partly present):
1. Malonyl-[acyl-carrier protein] => Malonyl-[acp] methyl ester. S-Adenosyl-L-methionine + Malonyl-[acyl-carrier protein] <=> S-Adenosyl-L-homocysteine + Malonyl-[acp] methyl ester (R09543, EC 2.1.1.197). Catalysed by malonyl-CoA O-methyltransferase: bioC (B5D82_17375).
2. Malonyl-[acp] methyl ester => 3-Ketoglutaryl-[acp] methyl ester. Malonyl-[acp] methyl ester + Malonyl-[acyl-carrier protein] <=> 3-Ketoglutaryl-[acp] methyl ester + CO2 + Acyl-carrier protein (R10115, EC 2.3.1.179, 2.3.1.41). Catalysed by 3-oxoacyl-[acyl-carrier-protein] synthase I: B5D82_13025; 3-oxoacyl-[acyl-carrier-protein] synthase II: fabF (B5D82_18530).
3. 3-Ketoglutaryl-[acp] methyl ester => 3-Hydroxyglutaryl-[acp] methyl ester. 3-Ketoglutaryl-[acp] methyl ester + NADPH + H+ <=> 3-Hydroxyglutaryl-[acp] methyl ester + NADP+ (R10116, EC 1.1.1.100). Catalysed by 3-oxoacyl-[acyl-carrier protein] reductase: B5D82_03530, fabG (B5D82_06125), fabG (B5D82_18540), B5D82_11115, B5D82_11200, B5D82_11340.
4. 3-Hydroxyglutaryl-[acp] methyl ester => Enoylglutaryl-[acp] methyl ester. 3-Hydroxyglutaryl-[acp] methyl ester <=> Enoylglutaryl-[acp] methyl ester + H2O (R10117, EC 4.2.1.59). Catalysed by 3-hydroxyacyl-[acyl-carrier-protein] dehydratase: fabZ (B5D82_16350).
5. Enoylglutaryl-[acp] methyl ester => Glutaryl-[acp] methyl ester. Reaction R10118. No gene is listed for this step.
6. Glutaryl-[acp] methyl ester => 3-Ketopimeloyl-[acp] methyl ester. Glutaryl-[acp] methyl ester + Malonyl-[acyl-carrier protein] <=> 3-Ketopimeloyl-[acp] methyl ester + CO2 + Acyl-carrier protein (R10119, EC 2.3.1.179, 2.3.1.41). Catalysed by 3-oxoacyl-[acyl-carrier-protein] synthase I: B5D82_13025; 3-oxoacyl-[acyl-carrier-protein] synthase II: fabF.
7. 3-Ketopimeloyl-[acp] methyl ester => 3-Hydroxypimeloyl-[acp] methyl ester. 3-Ketopimeloyl-[acp] methyl ester + NADPH + H+ <=> 3-Hydroxypimeloyl-[acp] methyl ester + NADP+ (R10120, EC 1.1.1.100). Catalysed by 3-oxoacyl-[acyl-carrier protein] reductase: B5D82_03530, fabG, B5D82_11115, B5D82_11200, B5D82_11340.
8. 3-Hydroxypimeloyl-[acp] methyl ester => Enoylpimeloyl-[acp] methyl ester. 3-Hydroxypimeloyl-[acp] methyl ester <=> Enoylpimeloyl-[acp] methyl ester + H2O (R10121, EC 4.2.1.59). Catalysed by 3-hydroxyacyl-[acyl-carrier-protein] dehydratase: fabZ.
9. Enoylpimeloyl-[acp] methyl ester => Pimeloyl-[acyl-carrier protein] methyl ester. Reaction R10122. No gene is listed for this step.
10. Pimeloyl-[acyl-carrier protein] methyl ester => Pimeloyl-[acyl-carrier protein]. Pimeloyl-[acyl-carrier protein] methyl ester + H2O <=> Pimeloyl-[acyl-carrier protein] + Methanol (R09725, EC 3.1.1.85). Catalysed by pimeloyl-[acyl-carrier protein] methyl ester esterase: bioH (B5D82_07530).

Further reactions:
8-Amino-7-(carboxyamino)nonanoate => Dethiobiotin. 8-Amino-7-(carboxyamino)nonanoate + ATP <=> Dethiobiotin + ADP + Orthophosphate (R12934, EC 6.3.3.3). Catalysed by dethiobiotin synthetase: bioD.
Biotin => Biotinyl-5'-AMP. ATP + Biotin <=> Diphosphate + Biotinyl-5'-AMP (R01074, EC 6.3.4.15). Catalysed by BirA family transcriptional regulator, biotin operon repressor / biotin---[acetyl-CoA-carboxylase] ligase: B5D82_09170.
Biotinyl-5'-AMP => Holo-[carboxylase]. Biotinyl-5'-AMP + Apo-[carboxylase] <=> AMP + Holo-[carboxylase] (R05145, EC 6.3.4.15). Catalysed by BirA family transcriptional regulator, biotin operon repressor / biotin---[acetyl-CoA-carboxylase] ligase: B5D82_09170.

Modules complete in this genome:
Biotin biosynthesis, pimeloyl-ACP/CoA => biotin (M00123)
